Mureine biosynthesis in Vibrio cholerae O1 biovar El Tor N16961

Genome GCF_000006745.1 (Gammaproteobacteria); 11 of 11 orthologous groups present.

- MurA, UDP-N-acetylglucosamine enolpyruvyl transferase (COG0766; EC 2.5.1.7): VC_RS12135 (WP_000410586.1, 419 aa)
  phosphoenolpyruvate + UDP-N-acetyl-alpha-D-glucosamine = UDP-N-acetyl-3-O-(1-carboxyvinyl)-alpha-D-glucosamine + phosphate
- MurB, UDP-N-acetylmuramate dehydrogenase (COG0812; 1.3.1.98): VC_RS01545 (WP_000157740.1, 357 aa)
  UDP-N-acetyl-alpha-D-muramate + NADP(+) = UDP-N-acetyl-3-O-(1-carboxyvinyl)-alpha-D-glucosamine + NADPH + H(+)
- MurC, UDP-N-acetylmuramate-alanine ligase (COG0773; EC 6.3.2.8): VC_RS11560 (WP_000152804.1, 486 aa), VC_RS12260 (WP_000547405.1, 451 aa)
  UDP-N-acetyl-alpha-D-muramate + L-alanine + ATP = UDP-N-acetyl-alpha-D-muramoyl-L-alanine + ADP + phosphate + H(+)
- MurD, UDP-N-acetylmuramoylalanine-D-glutamate ligase (COG0771; EC 6.3.2.9): VC_RS11575 (WP_000376398.1, 440 aa)
  UDP-N-acetyl-alpha-D-muramoyl-L-alanine + D-glutamate + ATP = UDP-N-acetyl-alpha-D-muramoyl-L-alanyl-D-glutamate + ADP + phosphate + H(+)
- MurE, UDP-N-acetylmuramyl tripeptide synthase (COG0769; EC 6.3.2.13): VC_RS11590 (WP_001091880.1, 495 aa)
  UDP-N-acetyl-alpha-D-muramoyl-L-alanyl-D-glutamate + meso-2,6-diaminopimelate + ATP = UDP-N-acetyl-alpha-D-muramoyl-L-alanyl-gamma-D-glutamyl-meso-2,6-diaminopimelate + ADP + phosphate + H(+)
- MurF, UDP-N-acetylmuramyl pentapeptide synthase (COG0770; EC 6.3.2.10): VC_RS11585 (WP_000621834.1, 453 aa)
  UDP-N-acetyl-alpha-D-muramoyl-L-alanyl-gamma-D-glutamyl-L-lysine + D-alanyl-D-alanine + ATP = UDP-N-acetyl-alpha-D-muramoyl-L-alanyl-gamma-D-glutamyl-L-lysyl-D-alanyl-D-alanine + ADP + phosphate + H(+)
- Rfe, UDP-N-acetylmuramyl pentapeptide phosphotransferase/UDP-N-acetylglucosamine-1-phosphate transferase (COG0472; EC 2.7.8.13): VC_RS11580 (WP_000587839.1, 360 aa)
  UDP-N-acetyl-alpha-D-muramoyl-L-alanyl-gamma-D-glutamyl-L-lysyl-D-alanyl-D-alanine + di-trans,octa-cis-undecaprenyl phosphate = Mur2Ac(oyl-L-Ala-gamma-D-Glu-L-Lys-D-Ala-D-Ala)-di-trans,octa-cis-undecaprenyl diphosphate + UMP
- MurG, UDP-N-acetylglucosamine:LPS N-acetylglucosamine transferase (COG0707; EC 2.4.1.227): VC_RS11565 (WP_001038930.1, 353 aa)
  Mur2Ac(oyl-L-Ala-gamma-D-Glu-L-Lys-D-Ala-D-Ala)-di-trans,octa-cis-undecaprenyl diphosphate + UDP-N-acetyl-alpha-D-glucosamine = beta-D-GlcNAc-(1->4)-Mur2Ac(oyl-L-Ala-gamma-D-Glu-L-Lys-D-Ala-D-Ala)-di-trans,octa-cis-undecaprenyl diphosphate + UDP + H(+)
- MurI, Glutamate racemase (COG0796; EC 5.1.1.3): VC_RS00725 (WP_000098149.1, 265 aa)
  L-glutamate = D-glutamate
- DdlA, D-alanine-D-alanine ligase (COG1181; EC 6.3.2.4): VC_RS16145 (WP_000169444.1, 334 aa)
  2 D-alanine + ATP = D-alanyl-D-alanine + ADP + phosphate + H(+)
- Alr, Alanine racemase (COG0787; EC 5.1.1.1): VC_RS01870 (WP_001913997.1, 361 aa), VC_RS06395 (WP_000545503.1, 407 aa)
  L-alanine = D-alanine
